Organism: Camelina sativa
Source: PlantRegMap
Method: promoter motif matches that lie in conserved elements or pass the FunTFBS conservation filter

Targets with a functional binding site (FunTFBS) (52):
Csa02g001320, Csa03g005810, Csa03g009940, Csa05g094930, Csa06g021330, Csa06g041150, Csa07g003560, Csa07g056450, Csa08g002260, Csa08g008200, Csa08g012240, Csa08g056100, Csa08g056110, Csa09g062150, Csa10g020210, Csa10g032010, Csa10g049540, Csa11g005690, Csa11g023230, Csa12g033810, Csa12g054220, Csa12g057320, Csa13g010300, Csa13g018870, Csa13g025970,
Csa13g056720, Csa14g001400, Csa14g005700, Csa14g007930, Csa14g051450, Csa14g054990, Csa15g002170, Csa15g017770, Csa15g084120, Csa16g003270, Csa16g003280, Csa16g049420, Csa17g006920, Csa17g007710, Csa17g007720, Csa17g009910, Csa17g020410, Csa17g073060, Csa18g003260, Csa18g014220, Csa18g038620, Csa19g019020, Csa20g011670, Csa20g016530, Csa20g023650,
Csa20g023660, Csa20g027040

Regulon: Csa18g028960 targets
